4 hydroxyphenylacetate catabolism in Chryseobacterium soli DSM 19298
Subsystem of EMBL GEMs Chryseobacterium soli DSM 19298, a genome-scale metabolic model of Chryseobacterium soli DSM 19298. It holds 7 reactions and 3 genes.
The model file names no subsystems; reactions are grouped by the subsystem or pathway that their identifiers have in BiGG, VMH, KEGG or MetaCyc, so a group may be only a fragment of its pathway.

- H+ + NADH + O2 + 4-Hydroxyphenylacetate -> H2O + NAD+ + 3-4-Dihydroxyphenylacetate in the cytosol. 4 hydroxyphenylacetate 3 monooxygenase nadh (EC 1.14.14.9), encoded by WP_034710527.1.
- O2 + 3-4-Dihydroxyphenylacetate -> H+ + 2-Hydroxy-5-carboxymethylmuconate-Semialdehyde in the cytosol. 3 4 dihydroxyphenylacetate 2 3 dioxygenase (EC 1.13.11.15), no gene assigned.
- H2O + NAD+ + 2-Hydroxy-5-carboxymethylmuconate-Semialdehyde -> 2 H+ + NADH + 5-Carboxymethyl-2-hydroxymuconate in the cytosol. 4 carboxy 2 hydroxymuconate 6 semialdehyde dehydrogenase (EC 1.2.1.60), no gene assigned.
- 5-Carboxymethyl-2-hydroxymuconate -> 5-Carboxy-2-oxohept-3-enedioate in the cytosol. 5 carboxymethyl 2 hydroxymuconate delta isomerase (EC 5.3.3.10), encoded by WP_034710414.1.
- H+ + 5-Carboxy-2-oxohept-3-enedioate -> CO2 + 2-Hydroxyhepta-2-4-dienedioate in the cytosol. 5 carboxy 2 oxohept 3 enedioate decarboxylation, encoded by WP_034709931.1.
- H2O + 2-Hydroxyhepta-2-4-dienedioate -> 4-Hydroxy-2-ketopimelate in the cytosol. 2hh24dd hydratase, no gene assigned.
- 4-Hydroxy-2-ketopimelate -> Pyruvate + Succinic semialdehyde in the cytosol. 4h2kpi Lyase (EC 4.1.2.52), no gene assigned.